A KEGG organism pathway
Organism: Aquicella siphonis (Prokaryotes > Bacteria > other Gammaproteobacteria > Aquicella)
Genes are placed on KEGG's reference pathway by orthology. The organism may not use every step.

## Reaction sequence 1
1. 3-Phospho-D-glycerate <=> 3-Phosphonooxypyruvate. 3-Phospho-D-glycerate + NAD+ <=> 3-Phosphonooxypyruvate + NADH + H+ (R01513, EC 1.1.1.95). Catalysed by D-3-phosphoglycerate dehydrogenase / 2-oxoglutarate reductase: serA (AQUSIP_09390).
2. 3-Phosphonooxypyruvate <=> O-Phospho-L-serine. O-Phospho-L-serine + 2-Oxoglutarate <=> 3-Phosphonooxypyruvate + L-Glutamate (R04173, EC 2.6.1.52). Catalysed by phosphoserine aminotransferase: serC (AQUSIP_14000).
3. O-Phospho-L-serine => L-Serine. O-Phospho-L-serine + H2O <=> L-Serine + Orthophosphate (R00582, EC 3.1.3.3). Catalysed by phosphoserine phosphatase: AQUSIP_09380.

## Reaction sequence 2
1. Glycine + Lipoylprotein <=> [Protein]-S8-aminomethyldihydrolipoyllysine + CO2 (R03425, EC 1.4.4.2). Catalysed by glycine cleavage system P protein (glycine dehydrogenase) subunit 1: gcvPA (AQUSIP_01820); glycine cleavage system P protein (glycine dehydrogenase) subunit 2: gcvPB (AQUSIP_01830).
2. [Protein]-S8-aminomethyldihydrolipoyllysine + Tetrahydrofolate <=> Dihydrolipoylprotein + 5,10-Methylenetetrahydrofolate + Ammonia (R04125, EC 2.1.2.10). Catalysed by glycine cleavage system T protein (aminomethyltransferase): gcvT (AQUSIP_01800).
3. Dihydrolipoylprotein => Lipoylprotein. Dihydrolipoylprotein + NAD+ <=> Lipoylprotein + NADH + H+ (R03815, EC 1.8.1.4). Catalysed by dihydrolipoyl dehydrogenase: lpdA (AQUSIP_05650).
4. From the substrate of step 2: Glycine + Tetrahydrofolate => Ammonia + 5,10-Methylenetetrahydrofolate. Glycine + Tetrahydrofolate + NAD+ <=> 5,10-Methylenetetrahydrofolate + Ammonia + CO2 + NADH + H+ (R01221, EC 1.4.1.27). Catalysed by glycine cleavage system P protein (glycine dehydrogenase) subunit 1: gcvPA; glycine cleavage system P protein (glycine dehydrogenase) subunit 2: gcvPB; dihydrolipoyl dehydrogenase: lpdA; glycine cleavage system T protein (aminomethyltransferase): gcvT; glycine cleavage system H protein: gcvH (AQUSIP_01810).

## Further reactions
L-Aspartate => 4-Phospho-L-aspartate. ATP + L-Aspartate <=> ADP + 4-Phospho-L-aspartate (R00480, EC 2.7.2.4). Catalysed by aspartate kinase: AQUSIP_15610.
4-Phospho-L-aspartate => L-Aspartate 4-semialdehyde. L-Aspartate 4-semialdehyde + Orthophosphate + NADP+ <=> 4-Phospho-L-aspartate + NADPH + H+ (R02291, EC 1.2.1.11). Catalysed by aspartate-semialdehyde dehydrogenase: asd2 (AQUSIP_11610).
Glycine <=> L-Serine. 5,10-Methylenetetrahydrofolate + Glycine + H2O <=> Tetrahydrofolate + L-Serine (R00945, EC 2.1.2.1). Catalysed by glycine hydroxymethyltransferase: glyA2 (AQUSIP_18640).
L-Serine => Pyruvate. L-Serine <=> Pyruvate + Ammonia (R00220, EC 4.3.1.17, 4.3.1.19). Catalysed by L-serine dehydratase: sdaB (AQUSIP_14410); threonine dehydratase: tdcB (AQUSIP_11320).
L-Threonine <=> Glycine. L-Threonine <=> Glycine + Acetaldehyde (R00751, EC 4.1.2.48). Catalysed by threonine aldolase: ltaE (AQUSIP_23260).
Glycine => Glyoxylate. Glycine + H2O + Oxygen <=> Glyoxylate + Ammonia + Hydrogen peroxide (R00366, EC 1.4.3.3). Catalysed by D-amino-acid oxidase: aao (AQUSIP_17070).
Glycine <=> L-2-Amino-3-oxobutanoic acid. Acetyl-CoA + Glycine <=> CoA + L-2-Amino-3-oxobutanoic acid (R00371, EC 2.3.1.29). Catalysed by glycine C-acetyltransferase: kbl (AQUSIP_11020).
Glycine => Guanidinoacetate. L-Arginine + Glycine <=> L-Ornithine + Guanidinoacetate (R00565, EC 2.1.4.1). Catalysed by glycine amidinotransferase: strB1 (AQUSIP_22650).
Glycine <=> L-Allothreonine. L-Allothreonine <=> Glycine + Acetaldehyde (R06171, EC 4.1.2.48). Catalysed by threonine aldolase: ltaE.
L-Threonine => 2-Oxobutanoate. L-Threonine <=> 2-Oxobutanoate + Ammonia (R00996, EC 4.3.1.19). Catalysed by threonine dehydratase: tdcB.
L-Threonine => L-2-Amino-3-oxobutanoic acid. L-Threonine + NAD+ <=> L-2-Amino-3-oxobutanoic acid + NADH + H+ (R01465, EC 1.1.1.103). Catalysed by threonine 3-dehydrogenase: tdh (AQUSIP_11010).
L-Serine => Phosphatidylserine. CDP-diacylglycerol + L-Serine <=> CMP + Phosphatidylserine (R01800, EC 2.7.8.8). Catalysed by CDP-diacylglycerol---serine O-phosphatidyltransferase: AQUSIP_14420.
D-Glycerate <=> Hydroxypyruvate. D-Glycerate + NAD+ <=> Hydroxypyruvate + NADH + H+ (R01388, EC 1.1.1.81). Catalysed by glyoxylate/hydroxypyruvate reductase: ghrA (AQUSIP_08990).
D-Glycerate <=> Hydroxypyruvate. D-Glycerate + NADP+ <=> Hydroxypyruvate + NADPH + H+ (R01392, EC 1.1.1.79, 1.1.1.81). Catalysed by glyoxylate/hydroxypyruvate reductase: ghrA.
2-Phospho-D-glycerate <=> 3-Phospho-D-glycerate (R01518, EC 5.4.2.12). Catalysed by 2,3-bisphosphoglycerate-independent phosphoglycerate mutase: gpmI (AQUSIP_03970).

This pathway is Glycine, serine and threonine metabolism - Aquicella siphonis.
KEGG pathway asip00260
Class: Metabolism > Amino acid metabolism

## Modules complete in this genome
Serine biosynthesis, glycerate-3P => serine (M00020)
Glycine cleavage system (M00621)
